# Citrate cycle (TCA cycle) - Paenibacillus lycopersici
KEGG pathway plyc00020
Organism: Paenibacillus lycopersici (Prokaryotes > Bacteria > Bacilli > Paenibacillus)
Genes are placed on KEGG's reference pathway by orthology. The organism may not use every step.
Class: Metabolism > Carbohydrate metabolism

The citrate cycle (TCA cycle, Krebs cycle) is an important aerobic pathway for the final steps of the oxidation of carbohydrates and fatty acids. The cycle starts with acetyl-CoA, the activated form of acetate, derived from glycolysis and pyruvate oxidation for carbohydrates and from beta oxidation of fatty acids. The two-carbon acetyl group in acetyl-CoA is transferred to the four-carbon compound of oxaloacetate to form the six-carbon compound of citrate. In a series of reactions two carbons in citrate are oxidized to CO2 and the reaction pathway supplies NADH for use in the oxidative phosphorylation and other metabolic processes. The pathway also supplies important precursor metabolites including 2-oxoglutarate. At the end of the cycle the remaining four-carbon part is transformed back to oxaloacetate. According to the genome sequence data, many organisms seem to lack genes for the full cycle, but contain genes for specific segments.

## Citrate cycle (TCA cycle, Krebs cycle) (module M00009, complete in this genome)
(1) Acetyl-CoA + Oxaloacetate <=> Citrate. Citrate + CoA <=> Acetyl-CoA + H2O + Oxaloacetate (R00351, EC 2.3.3.5). Catalysed by 2-methylcitrate synthase: GXP70_05765, citZ (GXP70_09380).
(2) Citrate <=> Isocitrate. Citrate <=> cis-Aconitate + H2O (R01325, EC 4.2.1.3). Catalysed by aconitate hydratase A / 2-methylisocitrate dehydratase: acnA (GXP70_04395). Then: Isocitrate <=> cis-Aconitate + H2O (R01900, EC 4.2.1.3). Catalysed by aconitate hydratase A / 2-methylisocitrate dehydratase: acnA. Alternatively: Citrate <=> Isocitrate (R01324, EC 4.2.1.3). Catalysed by aconitate hydratase A / 2-methylisocitrate dehydratase: acnA.
(3) Isocitrate => 2-Oxoglutarate. Isocitrate + NADP+ <=> Oxalosuccinate + NADPH + H+ (R01899, EC 1.1.1.42). Catalysed by isocitrate dehydrogenase: icd (GXP70_09385). Then: Oxalosuccinate <=> 2-Oxoglutarate + CO2 (R00268, EC 1.1.1.42). Catalysed by isocitrate dehydrogenase: icd. Alternatively: Isocitrate + NADP+ <=> 2-Oxoglutarate + CO2 + NADPH + H+ (R00267, EC 1.1.1.42). Catalysed by isocitrate dehydrogenase: icd.
(4) 2-Oxoglutarate + Enzyme N6-(lipoyl)lysine => [Dihydrolipoyllysine-residue succinyltransferase] S-succinyldihydrolipoyllysine. 2-Oxoglutarate + Thiamin diphosphate <=> 3-Carboxy-1-hydroxypropyl-ThPP + CO2 (R00621, EC 1.2.4.2). Catalysed by 2-oxoglutarate dehydrogenase E1 component: GXP70_17630. Then: 3-Carboxy-1-hydroxypropyl-ThPP + Enzyme N6-(lipoyl)lysine <=> [Dihydrolipoyllysine-residue succinyltransferase] S-succinyldihydrolipoyllysine + Thiamin diphosphate (R03316, EC 1.2.4.2). Catalysed by 2-oxoglutarate dehydrogenase E1 component: GXP70_17630. Alternatively: 2-Oxoglutarate + Enzyme N6-(lipoyl)lysine <=> [Dihydrolipoyllysine-residue succinyltransferase] S-succinyldihydrolipoyllysine + CO2 (R01700, EC 1.2.4.2). Catalysed by 2-oxoglutarate dehydrogenase E1 component: GXP70_17630.
(5) [Dihydrolipoyllysine-residue succinyltransferase] S-succinyldihydrolipoyllysine <=> Succinyl-CoA + Enzyme N6-(dihydrolipoyl)lysine. Succinyl-CoA + Enzyme N6-(dihydrolipoyl)lysine <=> CoA + [Dihydrolipoyllysine-residue succinyltransferase] S-succinyldihydrolipoyllysine (R02570, EC 2.3.1.61). Catalysed by 2-oxoglutarate dehydrogenase E2 component (dihydrolipoamide succinyltransferase): odhB (GXP70_17625).
(6) Enzyme N6-(dihydrolipoyl)lysine <=> Enzyme N6-(lipoyl)lysine. Enzyme N6-(dihydrolipoyl)lysine + NAD+ <=> Enzyme N6-(lipoyl)lysine + NADH + H+ (R07618, EC 1.8.1.4). Catalysed by dihydrolipoyl dehydrogenase: lpdA (GXP70_11300), lpdA (GXP70_17865).
* Alternative to steps 4-5: 2-Oxoglutarate <=> Succinyl-CoA. 2 Reduced ferredoxin + Succinyl-CoA + CO2 + 2 H+ <=> 2 Oxidized ferredoxin + 2-Oxoglutarate + CoA (R01197, EC 1.2.7.11, 1.2.7.3). Catalysed by 2-oxoglutarate/2-oxoacid ferredoxin oxidoreductase subunit alpha: GXP70_12985; 2-oxoglutarate/2-oxoacid ferredoxin oxidoreductase subunit beta: GXP70_12990.
(7) Succinyl-CoA <=> Succinate. ATP + Succinate + CoA <=> ADP + Orthophosphate + Succinyl-CoA (R00405, EC 6.2.1.5). Catalysed by succinyl-CoA synthetase alpha subunit: sucD (GXP70_12515); succinyl-CoA synthetase beta subunit: sucC (GXP70_12510).
(8) Succinate <=> Fumarate. Quinone + Succinate <=> Hydroquinone + Fumarate (R02164, EC 1.3.5.1). Catalysed by succinate dehydrogenase flavoprotein subunit: sdhA (GXP70_08900); succinate dehydrogenase iron-sulfur subunit: sdhB (GXP70_08905); succinate dehydrogenase cytochrome b subunit: GXP70_08895.
(9) Fumarate <=> (S)-Malate. (S)-Malate <=> Fumarate + H2O (R01082, EC 4.2.1.2). Catalysed by fumarate hydratase, class I: GXP70_22640; fumarate hydratase, class II: fumC (GXP70_23735).
(10) (S)-Malate => Oxaloacetate. (S)-Malate + NAD+ <=> Oxaloacetate + NADH + H+ (R00342, EC 1.1.1.37). Catalysed by malate dehydrogenase: mdh (GXP70_09390). Alternatively: (S)-Malate + Quinone <=> Oxaloacetate + Hydroquinone (R00361, EC 1.1.5.4). Catalysed by malate dehydrogenase (quinone): GXP70_01555.

## Pyruvate oxidation, pyruvate => acetyl-CoA (module M00307, complete in this genome)
(1) Pyruvate + Thiamin diphosphate => 2-(alpha-Hydroxyethyl)thiamine diphosphate. Pyruvate + Thiamin diphosphate <=> 2-(alpha-Hydroxyethyl)thiamine diphosphate + CO2 (R00014, EC 1.2.4.1). Catalysed by pyruvate dehydrogenase E1 component subunit alpha: pdhA (GXP70_17880); pyruvate dehydrogenase E1 component subunit beta: GXP70_17875.
(2) 2-(alpha-Hydroxyethyl)thiamine diphosphate + Enzyme N6-(lipoyl)lysine <=> [Dihydrolipoyllysine-residue acetyltransferase] S-acetyldihydrolipoyllysine + Thiamin diphosphate (R03270, EC 1.2.4.1). Catalysed by pyruvate dehydrogenase E1 component subunit alpha: pdhA; pyruvate dehydrogenase E1 component subunit beta: GXP70_17875.
(3) [Dihydrolipoyllysine-residue acetyltransferase] S-acetyldihydrolipoyllysine <=> Acetyl-CoA + Enzyme N6-(dihydrolipoyl)lysine. Acetyl-CoA + Enzyme N6-(dihydrolipoyl)lysine <=> CoA + [Dihydrolipoyllysine-residue acetyltransferase] S-acetyldihydrolipoyllysine (R02569, EC 2.3.1.12). Catalysed by pyruvate dehydrogenase E2 component (dihydrolipoyllysine-residue acetyltransferase): GXP70_17870.
* Alternative to steps 1-3: Pyruvate => Acetyl-CoA. Pyruvate + CoA + NAD+ <=> Acetyl-CoA + CO2 + NADH + H+ (R00209, EC 1.2.1.104). Catalysed by pyruvate dehydrogenase E1 component subunit alpha: pdhA; pyruvate dehydrogenase E1 component subunit beta: GXP70_17875; dihydrolipoyl dehydrogenase: lpdA; pyruvate dehydrogenase E2 component (dihydrolipoyllysine-residue acetyltransferase): GXP70_17870. Alternatively: 2 Reduced ferredoxin + Acetyl-CoA + CO2 + 2 H+ <=> 2 Oxidized ferredoxin + Pyruvate + CoA (R01196, EC 1.2.7.1, 1.2.7.11). Catalysed by pyruvate ferredoxin oxidoreductase alpha subunit: GXP70_17770; pyruvate ferredoxin oxidoreductase gamma subunit: GXP70_17775; 2-oxoglutarate/2-oxoacid ferredoxin oxidoreductase subunit alpha: GXP70_12985; 2-oxoglutarate/2-oxoacid ferredoxin oxidoreductase subunit beta: GXP70_12990.
(4) Enzyme N6-(dihydrolipoyl)lysine <=> Enzyme N6-(lipoyl)lysine. Reaction R07618 (lpdA), as in step 6 of module M00009.

## Compounds on the reference map, across all species
Pyruvate; Acetyl-CoA; 2-Oxoglutarate; Oxaloacetate; Succinate; Thiamin diphosphate; Phosphoenolpyruvate; Succinyl-CoA; Fumarate; (S)-Malate; Citrate; Isocitrate; cis-Aconitate; 2-(alpha-Hydroxyethyl)thiamine diphosphate; Oxalosuccinate; 3-Carboxy-1-hydroxypropyl-ThPP; Enzyme N6-(lipoyl)lysine; Enzyme N6-(dihydrolipoyl)lysine; [Dihydrolipoyllysine-residue succinyltransferase] S-succinyldihydrolipoyllysine; [Dihydrolipoyllysine-residue acetyltransferase] S-acetyldihydrolipoyllysine

## Modules complete in this genome
* Citrate cycle, first carbon oxidation, oxaloacetate => 2-oxoglutarate (M00010)
* Citrate cycle, second carbon oxidation, 2-oxoglutarate => oxaloacetate (M00011)
* Citrate cycle (TCA cycle, Krebs cycle) (M00009)
* Pyruvate oxidation, pyruvate => acetyl-CoA (M00307)
* Methylcitrate cycle (M00982)

## Related pathways
* Glycolysis / Gluconeogenesis; Ascorbate and aldarate metabolism; Fatty acid biosynthesis; Fatty acid degradation; Oxidative phosphorylation; Arginine biosynthesis; Alanine, aspartate and glutamate metabolism; Valine, leucine and isoleucine degradation; Tyrosine metabolism; D-Amino acid metabolism; Glyoxylate and dicarboxylate metabolism
